Organism: Dioscorea dumetorum
Source: MapMan bin assignment (PLAZA 5.0)

Transcriptional regulator (2):
DDU550G0630, DDU139G0023

Acyl-CoA synthetase (1):
DDU506G0357

Fatty acyl-CoA reductase (2):
DDU685G0005, DDU801G0461

Hydroxyalkyl alpha-pyrone synthase (1):
DDU252G0004

Tetraketide alpha-pyrone reductase (2):
DDU512G0005 DDU565G0016

Medium-chain fatty acid hydroxylase (1):
DDU272G0389

Long-chain fatty acid hydroxylase (2):
DDU550G0237, DDU149G0010

MapMan bin: Cell wall organisation > sporopollenin > biosynthesis
Identifier: 21.8.1
Parent bin: Cell wall organisation > sporopollenin
Child terms with annotated genes: Cell wall organisation > sporopollenin > biosynthesis > transcriptional regulator (MS1) (2); Cell wall organisation > sporopollenin > biosynthesis > acyl-CoA synthetase (ACS5) (1); Cell wall organisation > sporopollenin > biosynthesis > fatty acyl-CoA reductase (MS2) (2); Cell wall organisation > sporopollenin > biosynthesis > hydroxyalkyl alpha-pyrone synthase (1); Cell wall organisation > sporopollenin > biosynthesis > tetraketide alpha-pyrone reductase (TKPR) (2); Cell wall organisation > sporopollenin > biosynthesis > medium-chain fatty acid hydroxylase (DEX2) (1); Cell wall organisation > sporopollenin > biosynthesis > long-chain fatty acid hydroxylase (2)
